Organism: Cucumis sativus
Source: MapMan bin assignment (MapMan store resource 536)

Genes assigned to this bin (6):
csav3_5g010540, csav3_4g026550, csav3_4g026540, csav3_4g008340, csav3_4g026310, csav3_6g001880

MapMan bin: Cell wall organisation > hemicellulose > xylan > modification and degradation > xylan O-acetyltransferase (XOAT)
Identifier: 21.2.2.2.2
Parent bin: Cell wall organisation > hemicellulose > xylan > modification and degradation
